A KEGG organism pathway
Organism: Siccibacter colletis (Prokaryotes > Bacteria > Enterobacteria > Siccibacter)
The steps and any description are KEGG's general ones. This genome's genes are matched to them by orthology.

Reaction sequence 1:
1) Chorismate <=> 4-Hydroxybenzoate. 4-Hydroxybenzoate + Pyruvate <=> Chorismate (R01302, EC 4.1.3.40). Catalysed by chorismate lyase: ubiC (KFZ77_17740).
2) 4-Hydroxybenzoate + all-trans-Polyprenyl diphosphate => 4-Hydroxy-3-polyprenylbenzoate. all-trans-Polyprenyl diphosphate + 4-Hydroxybenzoate <=> 4-Hydroxy-3-polyprenylbenzoate + Diphosphate (R05000, EC 2.5.1.39). Catalysed by 4-hydroxybenzoate polyprenyltransferase: ubiA (KFZ77_17735).
3) 4-Hydroxy-3-polyprenylbenzoate => 2-Polyprenylphenol. 2-Polyprenylphenol + CO2 <=> 4-Hydroxy-3-polyprenylbenzoate (R04985, EC 4.1.1.98). Catalysed by 4-hydroxy-3-polyprenylbenzoate decarboxylase: ubiD (KFZ77_18770); flavin prenyltransferase: KFZ77_13685.
4) 2-Polyprenylphenol => 2-Polyprenyl-6-hydroxyphenol. 2-Polyprenylphenol + NADPH + H+ + Oxygen <=> 2-Polyprenyl-6-hydroxyphenol + NADP+ + H2O (R08768, EC 1.14.13.240). Catalysed by 2-polyprenylphenol 6-hydroxylase: ubiI (KFZ77_16170).
5) 2-Polyprenyl-6-hydroxyphenol => 2-Polyprenyl-6-methoxyphenol. 2-Polyprenyl-6-hydroxyphenol + S-Adenosyl-L-methionine <=> 2-Polyprenyl-6-methoxyphenol + S-Adenosyl-L-homocysteine (R08769, EC 2.1.1.222). Catalysed by 2-polyprenyl-6-hydroxyphenyl methylase / 3-demethylubiquinone-9 3-methyltransferase: ubiG (KFZ77_13405).
6) 2-Polyprenyl-6-methoxyphenol => 2-Methoxy-6-all-trans-polyprenyl-1,4-benzoquinol. 2-Polyprenyl-6-methoxyphenol + Oxygen <=> 2-Methoxy-6-all-trans-polyprenyl-1,4-benzoquinol + H2O (R12658, EC 1.14.13.-). Catalysed by 2-octaprenyl-6-methoxyphenol hydroxylase: ubiH (KFZ77_16175).
7) 2-Methoxy-6-all-trans-polyprenyl-1,4-benzoquinol => 5-Methoxy-2-methyl-3-(all-trans-polyprenyl)benzene-1,4-diol. S-Adenosyl-L-methionine + 2-Methoxy-6-all-trans-polyprenyl-1,4-benzoquinol <=> S-Adenosyl-L-homocysteine + 5-Methoxy-2-methyl-3-(all-trans-polyprenyl)benzene-1,4-diol (R09737, EC 2.1.1.201). Catalysed by demethylmenaquinone methyltransferase / 2-methoxy-6-polyprenyl-1,4-benzoquinol methylase: ubiE (KFZ77_18815).
8) 5-Methoxy-2-methyl-3-(all-trans-polyprenyl)benzene-1,4-diol => 3-Demethylubiquinol. 5-Methoxy-2-methyl-3-(all-trans-polyprenyl)benzene-1,4-diol + Reduced acceptor + Oxygen <=> 3-Demethylubiquinol + Acceptor + H2O (R12067, EC 1.14.99.60). Catalysed by 3-demethoxyubiquinol 3-hydroxylase: ubiF (KFZ77_05480).
9) 3-Demethylubiquinol => Ubiquinol. S-Adenosyl-L-methionine + 3-Demethylubiquinol <=> S-Adenosyl-L-homocysteine + Ubiquinol (R12657, EC 2.1.1.64). Catalysed by 2-polyprenyl-6-hydroxyphenyl methylase / 3-demethylubiquinone-9 3-methyltransferase: ubiG.

Reaction sequence 2:
1) Chorismate <=> 4-Hydroxybenzoate. Reaction R01302 (ubiC), as in step 1 of reaction sequence 1.
2) 4-Hydroxybenzoate + all-trans-Polyprenyl diphosphate => 4-Hydroxy-3-polyprenylbenzoate. Reaction R05000 (ubiA), as in step 2 of reaction sequence 1.
3) 4-Hydroxy-3-polyprenylbenzoate => 2-Polyprenylphenol. Reaction R04985 (ubiD, KFZ77_13685), as in step 3 of reaction sequence 1.
4) 2-Polyprenylphenol => 2-Polyprenyl-6-hydroxyphenol. 2-Polyprenylphenol + Prephenate + Acceptor <=> 2-Polyprenyl-6-hydroxyphenol + Phenylpyruvate + CO2 + Reduced acceptor (R13439, EC 1.97.1.15). Catalysed by 2-(all-trans-polyprenyl)phenol 6-hydroxylase (prephenate) UbiU: KFZ77_02420; 2-(all-trans-polyprenyl)phenol 6-hydroxylase (prephenate) UbiV: KFZ77_02415.
5) 2-Polyprenyl-6-hydroxyphenol => 2-Polyprenyl-6-methoxyphenol. Reaction R08769 (ubiG), as in step 5 of reaction sequence 1.
6) 2-Polyprenyl-6-methoxyphenol => 2-Methoxy-6-all-trans-polyprenyl-1,4-benzoquinol. 2-Polyprenyl-6-methoxyphenol + Prephenate + Acceptor <=> 2-Methoxy-6-all-trans-polyprenyl-1,4-benzoquinol + Phenylpyruvate + CO2 + Reduced acceptor (R13440, EC 1.97.1.15). Catalysed by 2-(all-trans-polyprenyl)phenol 6-hydroxylase (prephenate) UbiU: KFZ77_02420; 2-(all-trans-polyprenyl)phenol 6-hydroxylase (prephenate) UbiV: KFZ77_02415.
7) 2-Methoxy-6-all-trans-polyprenyl-1,4-benzoquinol => 5-Methoxy-2-methyl-3-(all-trans-polyprenyl)benzene-1,4-diol. Reaction R09737 (ubiE), as in step 7 of reaction sequence 1.
8) 5-Methoxy-2-methyl-3-(all-trans-polyprenyl)benzene-1,4-diol => 3-Demethylubiquinol. 5-Methoxy-2-methyl-3-(all-trans-polyprenyl)benzene-1,4-diol + Prephenate + Acceptor <=> 3-Demethylubiquinol + Phenylpyruvate + CO2 + Reduced acceptor (R13441, EC 1.97.1.15). Catalysed by 2-(all-trans-polyprenyl)phenol 6-hydroxylase (prephenate) UbiU: KFZ77_02420; 2-(all-trans-polyprenyl)phenol 6-hydroxylase (prephenate) UbiV: KFZ77_02415.
9) 3-Demethylubiquinol => Ubiquinol. Reaction R12657 (ubiG), as in step 9 of reaction sequence 1.

Reaction sequence 3:
1) Chorismate <=> Isochorismate (R01717, EC 5.4.4.2). Catalysed by isochorismate synthase: entC (KFZ77_05175).
2) Isochorismate => 2-Succinyl-5-enolpyruvyl-6-hydroxy-3-cyclohexene-1-carboxylate. Isochorismate + 2-Oxoglutarate <=> 2-Succinyl-5-enolpyruvyl-6-hydroxy-3-cyclohexene-1-carboxylate + CO2 (R08165, EC 2.2.1.9). Catalysed by 2-succinyl-5-enolpyruvyl-6-hydroxy-3-cyclohexene-1-carboxylate synthase: menD (KFZ77_13490).
3) 2-Succinyl-5-enolpyruvyl-6-hydroxy-3-cyclohexene-1-carboxylate => (1R,6R)-6-Hydroxy-2-succinylcyclohexa-2,4-diene-1-carboxylate. 2-Succinyl-5-enolpyruvyl-6-hydroxy-3-cyclohexene-1-carboxylate <=> (1R,6R)-6-Hydroxy-2-succinylcyclohexa-2,4-diene-1-carboxylate + Pyruvate (R08166, EC 4.2.99.20). Catalysed by 2-succinyl-6-hydroxy-2,4-cyclohexadiene-1-carboxylate synthase: menH (KFZ77_13485).
4) (1R,6R)-6-Hydroxy-2-succinylcyclohexa-2,4-diene-1-carboxylate => 2-Succinylbenzoate. 2-Succinylbenzoate + H2O <=> (1R,6R)-6-Hydroxy-2-succinylcyclohexa-2,4-diene-1-carboxylate (R04031, EC 4.2.1.113). Catalysed by o-succinylbenzoate synthase: menC (KFZ77_13475).
5) 2-Succinylbenzoate => 2-Succinylbenzoyl-CoA. ATP + 2-Succinylbenzoate + CoA <=> AMP + Diphosphate + 2-Succinylbenzoyl-CoA (R04030, EC 6.2.1.26). Catalysed by o-succinylbenzoate---CoA ligase: menE (KFZ77_13470).
6) 2-Succinylbenzoyl-CoA <=> 1,4-Dihydroxy-2-naphthoyl-CoA. 2-Succinylbenzoyl-CoA <=> 1,4-Dihydroxy-2-naphthoyl-CoA + H2O (R07263, EC 4.1.3.36). Catalysed by naphthoate synthase: menB (KFZ77_13480).
7) 1,4-Dihydroxy-2-naphthoyl-CoA => 1,4-Dihydroxy-2-naphthoate. 1,4-Dihydroxy-2-naphthoyl-CoA + H2O <=> 1,4-Dihydroxy-2-naphthoate + CoA (R07262, EC 3.1.2.28). Catalysed by 1,4-dihydroxy-2-naphthoyl-CoA hydrolase: menI (KFZ77_08125).
8) 1,4-Dihydroxy-2-naphthoate + all-trans-Polyprenyl diphosphate => Demethylmenaquinol. all-trans-Polyprenyl diphosphate + 1,4-Dihydroxy-2-naphthoate <=> Demethylmenaquinol + Diphosphate + CO2 (R10757, EC 2.5.1.74). Catalysed by 1,4-dihydroxy-2-naphthoate polyprenyltransferase: menA (KFZ77_18245).
9) Demethylmenaquinol => Menaquinol. Demethylmenaquinol + S-Adenosyl-L-methionine <=> Menaquinol + S-Adenosyl-L-homocysteine (R09736, EC 2.1.1.163). Catalysed by demethylmenaquinone methyltransferase / 2-methoxy-6-polyprenyl-1,4-benzoquinol methylase: ubiE.

Further reactions:
  Phylloquinone => Phylloquinol. Phylloquinone + NADH + H+ <=> Phylloquinol + NAD+ (R03816, EC 1.6.5.2). Catalysed by NAD(P)H dehydrogenase (quinone): wrbA (KFZ77_06985); NAD(P)H dehydrogenase (quinone): KFZ77_17145.
  Links 2-Polyprenyl-3-methyl-6-methoxy-1,4-benzoquinone and 2-Polyprenyl-3-methyl-5-hydroxy-6-methoxy-1,4-benzoquinone. 2-Polyprenyl-3-methyl-6-methoxy-1,4-benzoquinone + Reduced acceptor + Oxygen <=> 2-Polyprenyl-3-methyl-5-hydroxy-6-methoxy-1,4-benzoquinone + Acceptor + H2O (R08775, EC 1.14.13.-). Catalysed by 3-demethoxyubiquinol 3-hydroxylase: ubiF.
  Menaquinone => Menaquinol. Menaquinone + H+ + NADH <=> Menaquinol + NAD+ (R02964, EC 1.6.5.2). Catalysed by NAD(P)H dehydrogenase (quinone): wrbA; NAD(P)H dehydrogenase (quinone): KFZ77_17145.
  2-Polyprenyl-6-methoxyphenol + Oxygen <=> 2-Polyprenyl-6-methoxy-1,4-benzoquinone + H2O (R08773, EC 1.14.13.-). Catalysed by 2-octaprenyl-6-methoxyphenol hydroxylase: ubiH.
  2-Polyprenyl-6-methoxy-1,4-benzoquinone + S-Adenosyl-L-methionine <=> 2-Polyprenyl-3-methyl-6-methoxy-1,4-benzoquinone + S-Adenosyl-L-homocysteine (R08774). Catalysed by demethylmenaquinone methyltransferase / 2-methoxy-6-polyprenyl-1,4-benzoquinol methylase: ubiE.

Other genes on the map:
  KFZ77_02425: SCP2 domain-containing protein [K24843]

Compounds on the reference map, across all species:
L-Tyrosine; 4-Hydroxybenzoate; p-Coumaroyl-CoA; Chorismate; Geranyl diphosphate; Geranylgeranyl diphosphate; Ubiquinol; Ubiquinone; trans-Cinnamate; Homogentisate; 4-Coumarate; Menaquinone; Isochorismate; 3-(4-Hydroxyphenyl)pyruvate; Phylloquinone; alpha-Tocopherol; gamma-Tocopherol; 2-Succinylbenzoate; 4-Hydroxybenzoyl-CoA; 2-Succinylbenzoyl-CoA; Phylloquinol; 1,4-Dihydroxy-2-naphthoate; (R)-3-(4-Hydroxyphenyl)lactate; 4-(beta-D-Glucosyloxy)benzoate; all-trans-Nonaprenyl diphosphate; Phytyl diphosphate; 2-Polyprenylphenol; (1R,6R)-6-Hydroxy-2-succinylcyclohexa-2,4-diene-1-carboxylate; Menaquinol; all-trans-Polyprenyl diphosphate; 4-Hydroxy-3-polyprenylbenzoate; Vitamin K1 epoxide; Spirodilactone; Geranylhydroquinone; 2-Phytyl-1,4-naphthoquinone; delta-Tocopherol; beta-Tocopherol; alpha-Tocotrienol; beta-Tocotrienol; gamma-Tocotrienol; delta-Tocotrienol; 1,4-Dihydroxy-2-naphthoyl-CoA; 2-Methyl-6-phytylquinol; 2,3-Dimethyl-5-phytylquinol; 2-Succinyl-5-enolpyruvyl-6-hydroxy-3-cyclohexene-1-carboxylate; Plastoquinol-9; Futalosine; Dehypoxanthine futalosine; Cyclic dehypoxanthine futalosine; 1,4-Dihydroxy-6-naphthoate; Shikonin; 2-Polyprenyl-6-hydroxyphenol; 2-Polyprenyl-6-methoxyphenol; 3,4-Dihydroxy-5-polyprenylbenzoate; 3-Methoxy-4-hydroxy-5-polyprenylbenzoate; 2-Polyprenyl-3-methyl-6-methoxy-1,4-benzoquinone; 2-Polyprenyl-3-methyl-5-hydroxy-6-methoxy-1,4-benzoquinone; 2-Methyl-6-solanyl-1,4-benzoquinol; Geranyl-hydroxybenzoate; 3''-Hydroxy-geranylhydroquinone; Deoxyshikonin; Dihydroechinofuran; Dihydroshikonofuran; Demethylmenaquinol; 2-Methoxy-6-all-trans-polyprenyl-1,4-benzoquinol; 5-Methoxy-2-methyl-3-(all-trans-polyprenyl)benzene-1,4-diol; 2,3-Epoxymenaquinone; 6-Geranylgeranyl-2-methylbenzene-1,4-diol; 6-Geranylgeranyl-2,3-dimethylbenzene-1,4-diol; 3-[(1-Carboxyvinyl)oxy]benzoate; 6-Amino-6-deoxyfutalosine; Demethylphylloquinol; 3-Demethylubiquinol; 2-Carboxy-1,4-naphthoquinone

This pathway is Ubiquinone and other terpenoid-quinone biosynthesis - Siccibacter colletis.
KEGG pathway scol00130
Class: Metabolism > Metabolism of cofactors and vitamins

Ubiquinone (UQ), also called coenzyme Q, and plastoquinone (PQ) are electron carriers in oxidative phosphorylation and photosynthesis, respectively. The quinoid nucleus of ubiquinone is derived from the shikimate pathway; 4-hydroxybenzoate is directly formed from chorismate in bacteria, while it can be formed from either chorismate or tyrosine in yeast. The following biosynthesis of terpenoid moiety involves reactions of prenylation, decarboxylation, and three hydroxylations alternating with three methylations. The order of these reactions are somewhat different between bacteria and yeast. Phylloquinone (vitamin K1), menaquinone (vitamin K2), and tocopherol (vitamin E) are fat-soluble vitamins. Phylloquinone is a compound present in all photosynthetic plants serving as a cofactor for photosystem I-mediated electron transport. Menaquinone is an obligatory component of the electron-transfer pathway in bacteria.

Modules complete in this genome:
  Ubiquinone biosynthesis, prokaryotes, chorismate (+ polyprenyl-PP) => ubiquinol (M00117)
  Ubiquinone biosynthesis, O2-independent, prokaryotes, chorismate (+ polyprenyl-PP) => ubiquinol (M00989)

Related pathways:
  Oxidative phosphorylation; Phenylalanine, tyrosine and tryptophan biosynthesis; Terpenoid backbone biosynthesis
